Organism: Achromobacter dolens. Proteins placed by automatic annotation (unreviewed entries).

Sub-pathway: L-threonine from L-aspartate
Step 1 of 5: aspartate kinase (EC 2.7.2.4). Genes: LMG26841_00273 (A0A6S7CNC7)
  L-aspartate + ATP = 4-phospho-L-aspartate + ADP [RHEA:23776]
Step 2 of 5: aspartate-semialdehyde dehydrogenase (EC 1.2.1.11). Genes: asd (LMG26841_03498, A0A6S7DFU8)
  L-aspartate 4-semialdehyde + phosphate + NADP(+) = 4-phospho-L-aspartate + NADPH + H(+) [RHEA:24284]
Step 4 of 5: homoserine kinase (EC 2.7.1.39). Genes: thrB_2 (LMG26841_03483, A0A6S7DFQ6)
  L-homoserine + ATP = O-phospho-L-homoserine + ADP + H(+) [RHEA:13985]

Not placed at a step:
Other members. Genes: hom (LMG26841_05300, A0A6S7ENV3)

Pathway: L-threonine biosynthesis (amino-acid biosynthesis) in Achromobacter dolens.
